# Amino acid metabolism > biosynthesis > aspartate family > aspartate-derived amino acids > threonine > threonine synthase

Organism: Secale cereale
Source: MapMan bin assignment (PLAZA 5.0)

Genes assigned to this bin (3):
- GWHGASIY015660
- GWHGASIY016525
- GWHGASIY008461

Identifier: 4.1.2.2.7.1
Parent bin: Amino acid metabolism > biosynthesis > aspartate family > aspartate-derived amino acids > threonine
